Organism: Rhodovarius crocodyli. Proteins placed by automatic annotation (unreviewed entries).

Sub-pathway: L-glutamate 5-semialdehyde from L-glutamate
Step 1 of 2: glutamate 5-kinase (EC 2.7.2.11). Genes: proB (EOD42_10470, A0A437MGS4)
  L-glutamate + ATP = L-glutamyl 5-phosphate + ADP [RHEA:14877]
Step 2 of 2: glutamate-5-semialdehyde dehydrogenase (EC 1.2.1.41). Genes: proA (EOD42_05820, A0A437MPQ3)
  L-glutamate 5-semialdehyde + phosphate + NADP(+) = L-glutamyl 5-phosphate + NADPH + H(+) [RHEA:19541]

Sub-pathway: L-proline from L-glutamate 5-semialdehyde
Step 1 of 1: pyrroline-5-carboxylate reductase (EC 1.5.1.2). Genes: proC (EOD42_19735, A0A437M370)
  L-proline + NADP(+) = (S)-1-pyrroline-5-carboxylate + NADPH + 2 H(+) [RHEA:14109]
  L-proline + NAD(+) = (S)-1-pyrroline-5-carboxylate + NADH + 2 H(+) [RHEA:14105]

Pathway: L-proline biosynthesis (amino-acid biosynthesis) in Rhodovarius crocodyli.
